Organism: Tsukamurella conjunctivitidis. Proteins placed by automatic annotation (unreviewed entries).

Member: 5-amino-6-(D-ribitylamino)uracil--L-tyrosine 4-hydroxyphenyl transferase (EC 2.5.1.147); 7,8-didemethyl-8-hydroxy-5-deazariboflavin synthase (EC 4.3.1.32). Genes: FK530_10120 (A0A5C5S273)
  5-amino-6-(D-ribitylamino)uracil + L-tyrosine + S-adenosyl-L-methionine = 5-amino-5-(4-hydroxybenzyl)-6-(D-ribitylimino)-5,6-dihydrouracil + 2-iminoacetate + 5'-deoxyadenosine + L-methionine + H(+) [RHEA:55200]
  5-amino-5-(4-hydroxybenzyl)-6-(D-ribitylimino)-5,6-dihydrouracil + S-adenosyl-L-methionine = 7,8-didemethyl-8-hydroxy-5-deazariboflavin + 5'-deoxyadenosine + L-methionine + NH4(+) + H(+) [RHEA:55204]

Pathway: coenzyme F0 biosynthesis (cofactor biosynthesis) in Tsukamurella conjunctivitidis.
